Pathway: Integrated stress response (ISR) signaling pathway - Crateriforma conspicua
KEGG pathway ccop04156
Organism: Crateriforma conspicua (Prokaryotes > Bacteria > Planctomycetota > Crateriforma)
Derived from the reference map by orthology, which does not show that the pathway is active here.
Class: Cellular Processes > Cell growth and death

## Genes
Mal65_13120: tRNA-Met [K14230]
Mal65_19720: tRNA-Met [K14230]
Mal65_32100: tRNA-Met [K14230]
dnaK_1 (Mal65_20850): Chaperone protein DnaK [K04043]
groL_1 (Mal65_31650): 60 kDa chaperonin [K04077; EC 5.6.1.7]
groL_2 (Mal65_31670): 60 kDa chaperonin [K04077; EC 5.6.1.7]
groL_3 (Mal65_34270): 60 kDa chaperonin [K04077; EC 5.6.1.7]
